Organism: Rattus norvegicus (translated from human by orthology)

Regulation collected from pathway and interaction resources:
1. Il16 acts on [this gene product] [CellTalkDB, Cellinker, EMBRACE, Fantom5, HPRD, Ramilowski2015, iTALK; PMID 10479680]
2. Kcnip2 (A-type potassium channel modulatory protein KCNIP2) inhibits [this gene product] [CA1, Cui2007, Wang; PMID 12829703]
3. Binding partners, no direction known: Dlg4 [CA1, Cui2007, Wang; PMID 11723117]

Target: A6KP76
Identifier: A6KP76